Glutamate metabolism in Fulvimarina manganoxydans CGMCC 1 10972
Subsystem of EMBL GEMs Fulvimarina manganoxydans CGMCC 1 10972, a genome-scale metabolic model of Fulvimarina manganoxydans CGMCC 1 10972. It holds 4 reactions and 8 genes.
The model file names no subsystems; reactions are grouped by the subsystem or pathway that their identifiers have in BiGG, VMH, KEGG or MetaCyc, so a group may be only a fragment of its pathway.

1. Glutamine synthetase, EC 6.3.1.2
   ATP + L-Glutamate + Ammonium → ADP + L-Glutamine + H+ + Phosphate  (cytosol)
   Genes: WP_084408304.1 or WP_084411858.1 or WP_084412352.1

2. Glutaminase, EC 6.3.5.5
   L-Glutamine + H2O → L-Glutamate + Ammonium  (cytosol)
   Genes: WP_084409561.1 or WP_084411066.1

3. Glutamate dehydrogenase  NAD, EC 1.4.1.4
   L-Glutamate + H2O + Nicotinamide adenine dinucleotide → 2-Oxoglutarate + H+ + Nicotinamide adenine dinucleotide - reduced + Ammonium  (cytosol)
   Genes: WP_084411665.1

4. Glutamate synthase (NADPH), EC 1.4.1.13
   2-Oxoglutarate + L-Glutamine + H+ + Nicotinamide adenine dinucleotide phosphate - reduced → 2 L-Glutamate + Nicotinamide adenine dinucleotide phosphate  (cytosol)
   Genes: WP_084408163.1 and WP_084408168.1